Glycogen metabolism in Mucor circinelloides 1006PhL

Class: Glycan biosynthesis. Proteins placed by automatic annotation (unreviewed entries).

Other members. Genes: HMPREF1544_10788 (S2JRP6), HMPREF1544_06494 (S2JV86)
